A KEGG organism pathway
Organism: Luteibacter pinisoli (Prokaryotes > Bacteria > other Gammaproteobacteria > Luteibacter)
Genes are placed on KEGG's reference pathway by orthology. The organism may not use every step.

Reaction sequence 1
1. L-Serine => O-Acetyl-L-serine. L-Serine + Acetyl-CoA <=> O-Acetyl-L-serine + CoA (R00586, EC 2.3.1.30). Catalysed by serine O-acetyltransferase: FIV34_10995.
2. O-Acetyl-L-serine + Hydrogen sulfide => L-Cysteine. O-Acetyl-L-serine + Hydrogen sulfide <=> L-Cysteine + Acetate (R00897, EC 2.5.1.47). Catalysed by cysteine synthase: FIV34_16245, cysK (FIV34_18540).

Further reactions
Sulfate <=> Adenylyl sulfate. ATP + Sulfate <=> Diphosphate + Adenylyl sulfate (R00529, EC 2.7.7.4). Catalysed by bifunctional enzyme CysN/CysC: cysC (FIV34_18400); sulfate adenylyltransferase subunit 2: cysD (FIV34_18395).
Adenylyl sulfate => 3'-Phosphoadenylyl sulfate. ATP + Adenylyl sulfate <=> ADP + 3'-Phosphoadenylyl sulfate (R00509, EC 2.7.1.25). Catalysed by bifunctional enzyme CysN/CysC: cysC.
Sulfite <=> Hydrogen sulfide. Hydrogen sulfide + 3 NADP+ + 3 H2O <=> Sulfite + 3 NADPH + 3 H+ (R00858, EC 1.8.1.2). Catalysed by sulfite reductase (NADPH) flavoprotein alpha-component: FIV34_16090.
3-(Methylthio)propanoyl-CoA => 3-(Methylthio)acryloyl-CoA. 3-(Methylthio)propanoyl-CoA + Acceptor <=> 3-(Methylthio)acryloyl-CoA + Reduced acceptor (R11130, EC 1.3.99.41). Catalysed by 3-(methylsulfanyl)propanoyl-CoA dehydrogenase: FIV34_16835.
3'-Phosphoadenylyl sulfate => Adenylyl sulfate. 3'-Phosphoadenylyl sulfate + H2O <=> Adenylyl sulfate + Orthophosphate (R00508, EC 3.1.3.7). Catalysed by 3'(2'), 5'-bisphosphate nucleotidase: cysQ (FIV34_16625).
O-Succinyl-L-homoserine + Hydrogen sulfide => Succinate + L-Homocysteine. O-Succinyl-L-homoserine + Hydrogen sulfide <=> L-Homocysteine + Succinate (R01288, EC 2.5.1.48). Catalysed by cystathionine gamma-synthase: metB (FIV34_16235).
Sulfite => Sulfate. Sulfite + Quinone + H2O <=> Sulfate + Hydroquinone (R11487, EC 1.8.5.6). Catalysed by sulfite dehydrogenase (quinone) subunit SoeC: FIV34_20520.
Thiosulfate => Sulfite. Thiosulfate + Cyanide ion <=> Sulfite + Thiocyanate (R01931, EC 2.8.1.1). Catalysed by thiosulfate/3-mercaptopyruvate sulfurtransferase: FIV34_05255.
L-Homoserine => O-Succinyl-L-homoserine. Succinyl-CoA + L-Homoserine <=> CoA + O-Succinyl-L-homoserine (R01777, EC 2.3.1.46). Catalysed by homoserine O-acetyltransferase/O-succinyltransferase: FIV34_16240, FIV34_08805.

Other genes on the map
FIV34_15180: sulfate ABC transporter substrate-binding protein [K23163]
cysT (FIV34_15185): sulfate ABC transporter permease subunit CysT [K02046]
cysW (FIV34_15190): sulfate ABC transporter permease subunit CysW [K02047]
cysA (FIV34_15195): sulfate ABC transporter ATP-binding protein [K02045; EC 7.3.2.3]

The pathway described above: Sulfur metabolism - Luteibacter pinisoli
KEGG pathway lpy00920
Class: Metabolism > Energy metabolism

Modules complete in this genome
Cysteine biosynthesis, serine => cysteine (M00021)
